Organism: Flagellimonas pacifica. Proteins placed by automatic annotation (unreviewed entries).

Member: N-acetylmuramic acid 6-phosphate etherase (EC 4.2.1.126). Genes: murQ (SAMN06265377_2231, A0A285MT77)
  N-acetyl-D-muramate 6-phosphate + H2O = N-acetyl-D-glucosamine 6-phosphate + (R)-lactate [RHEA:26410]

Pathway: N-acetylmuramate degradation (amino-sugar metabolism) in Flagellimonas pacifica.
